A KEGG organism pathway
Organism: Vespa velutina (Asian hornet) (Eukaryotes > Animals > Insects > Hymenoptera)
The steps and any description are KEGG's general ones. This genome's genes are matched to them by orthology.

## Interactions and regulation (reference wiring, genes placed by orthology)
Ctu1 activates Ctu2.
Nfs1 activates Uba4.
Urm1 activates Uba4.
124950741 [MOCS2B] binds Uba4.

## Genes
Nfs1 (124952671): cysteine desulfurase, mitochondrial isoform X1 [K04487; EC 2.8.1.7]
Urm1 (124954274): ubiquitin-related modifier 1 homolog isoform X1 [K12161]
Uba4 (124947801): adenylyltransferase and sulfurtransferase MOCS3 [K11996; EC 2.7.7.80, 2.8.1.11]
Ctu1 (124953434): cytoplasmic tRNA 2-thiolation protein 1 [K14168; EC 2.7.7.-]
Ctu2 (124957601): cytoplasmic tRNA 2-thiolation protein 2 [K14169]
124950741: molybdopterin synthase catalytic subunit-like isoform X1 [K03635; EC 2.8.1.12]

The pathway described above: Sulfur relay system - Vespa velutina (Asian hornet)
KEGG pathway vve04122
Class: Genetic Information Processing > Folding, sorting and degradation
